# Phytohormone action > signalling peptides > NCRP (non-cysteine-rich-peptide) category > CLE-TDIF-peptide activity

Organism: Daucus carota
Source: MapMan bin assignment (PLAZA 5.0)

Phytohormone action > signalling peptides > NCRP (non-cysteine-rich-peptide) category > CLE-TDIF-peptide activity > TDIF-precursor polypeptide (8):
DCAR_001260 DCAR_016636 DCAR_004716 DCAR_012636 DCAR_000533 DCAR_004357 DCAR_024483 DCAR_003737

Phytohormone action > signalling peptides > NCRP (non-cysteine-rich-peptide) category > CLE-TDIF-peptide activity > TDIF-peptide receptor (PXY) (2):
DCAR_018116 DCAR_014617

Identifier: 11.10.1.9
Parent bin: Phytohormone action > signalling peptides > NCRP (non-cysteine-rich-peptide) category
Child terms with annotated genes: Phytohormone action > signalling peptides > NCRP (non-cysteine-rich-peptide) category > CLE-TDIF-peptide activity > TDIF-precursor polypeptide (8); Phytohormone action > signalling peptides > NCRP (non-cysteine-rich-peptide) category > CLE-TDIF-peptide activity > TDIF-peptide receptor (PXY) (2)
